Biotin biosynthesis in Thiomicrospira cyclica ALM1

Class: Cofactor biosynthesis. Proteins placed by automatic annotation (unreviewed entries).

Sub-pathway: 7,8-diaminononanoate from 8-amino-7-oxononanoate (SAM route)
Step 1 of 1: adenosylmethionine--8-amino-7-oxononanoate transaminase (EC 2.6.1.62). Genes: bioA (Thicy_0107, F6D952)
  (8S)-8-amino-7-oxononanoate + S-adenosyl-L-methionine = S-adenosyl-4-methylsulfanyl-2-oxobutanoate + (7R,8S)-7,8-diammoniononanoate [RHEA:16861]

Sub-pathway: biotin from 7,8-diaminononanoate
Step 1 of 2: dethiobiotin synthase (EC 6.3.3.3). Genes: bioD (Thicy_0095, F6D940)
  (7R,8S)-7,8-diammoniononanoate + CO2 + ATP = (4R,5S)-dethiobiotin + ADP + phosphate + 3 H(+) [RHEA:15805]
Step 2 of 2: biotin synthase (EC 2.8.1.6). Genes: bioB (Thicy_1572, F6DAZ7)
  (4R,5S)-dethiobiotin + (sulfur carrier)-SH + 2 reduced [2Fe-2S]-[ferredoxin] + 2 S-adenosyl-L-methionine = (sulfur carrier)-H + biotin + 2 5'-deoxyadenosine + 2 L-methionine + 2 oxidized [2Fe-2S]-[ferredoxin] [RHEA:22060]

Not placed at a step:
Member: malonyl-[acyl-carrier protein] O-methyltransferase (EC 2.1.1.197). Genes: bioC (Thicy_1567, F6DAZ2)
  malonyl-[ACP] + S-adenosyl-L-methionine = malonyl-[ACP] methyl ester + S-adenosyl-L-homocysteine [RHEA:17105]
Member: 8-amino-7-oxononanoate synthase (EC 2.3.1.47). Genes: bioF (Thicy_1571, F6DAZ6)
  6-carboxyhexanoyl-[ACP] + L-alanine + H(+) = (8S)-8-amino-7-oxononanoate + holo-[ACP] + CO2 [RHEA:42288]
